Organism: Hordeum vulgare

Inferred computationally, by protein orthology, from the curated rice pathway; names of forms and residue numbers follow that pathway's proteins.

Steps:

Step 1: 2-hydroxyformononetin+NADPH->(-)-vestitone+NADP+
Equation: 2-hydroxyformononetin + NADPH + H+ => (-)-vestitone + NADP+
Takes place in: cytosol
Catalysed by: LOC123446710, 2'-hydroxyisoflavone reductase activity (EC 1.3.1.45)

Genes (1): LOC123446710

These steps make up the pathway: Medicarpin biosynthesis
Plant Reactome R-HVU-1119453; GO: flavonoid phytoalexin biosynthetic process (GO:0009716)

Part of: Secondary metabolism